Organism: Streptococcus oralis subsp. oralis. Proteins placed by automatic annotation (unreviewed entries).

Sub-pathway: D-glyceraldehyde 3-phosphate and glycerone phosphate from D-glucose
Step 2 of 4: glucose-6-phosphate isomerase (EC 5.3.1.9). Genes: pgi (B7712_02210, A0A1X1GUL8)
  alpha-D-glucose 6-phosphate = beta-D-fructose 6-phosphate [RHEA:11816]
Step 3 of 4: 6-phosphofructokinase (EC 2.7.1.11). Genes: pfkA (B7712_05970, A0A1X1IC48)
  beta-D-fructose 6-phosphate + ATP = beta-D-fructose 1,6-bisphosphate + ADP + H(+) [RHEA:16109]

Sub-pathway: D-glyceraldehyde 3-phosphate from glycerone phosphate
Step 1 of 1: triose-phosphate isomerase (EC 5.3.1.1). Genes: tpiA (B7712_05080, A0A1X1GKL5)
  D-glyceraldehyde 3-phosphate = dihydroxyacetone phosphate [RHEA:18585]

Sub-pathway: pyruvate from D-glyceraldehyde 3-phosphate
Step 2 of 5: phosphoglycerate kinase (EC 2.7.2.3). Genes: pgk (B7712_00660, A0A1X1GSZ9)
  (2R)-3-phosphoglycerate + ATP = (2R)-3-phospho-glyceroyl phosphate + ADP [RHEA:14801]
Step 3 of 5: phosphoglycerate mutase (2,3-diphosphoglycerate-dependent) (EC 5.4.2.11); phosphoglycerate mutase (2,3-diphosphoglycerate-independent) (EC 5.4.2.12). Genes: gpmA (B7712_02795, A0A1X1I433)
  (2R)-2-phosphoglycerate = (2R)-3-phosphoglycerate [RHEA:15901]
Step 4 of 5: phosphopyruvate hydratase (EC 4.2.1.11). Genes: eno (B7712_06840, A0A0F2DI57)
  (2R)-2-phosphoglycerate = phosphoenolpyruvate + H2O [RHEA:10164]
Step 5 of 5: pyruvate kinase (EC 2.7.1.40). Genes: B7712_05975 (A0A1X1IAF2)
  pyruvate + ATP = phosphoenolpyruvate + ADP + H(+) [RHEA:18157]

Pathway: glycolysis (carbohydrate degradation) in Streptococcus oralis subsp. oralis.
